Valine, leucine, and isoleucine metabolism in Arenibacter nanhaiticus CGMCC 1 8863
Subsystem of EMBL GEMs Arenibacter nanhaiticus CGMCC 1 8863, a genome-scale metabolic model of Arenibacter nanhaiticus CGMCC 1 8863. It holds 17 reactions and 17 genes.
The model file names no subsystems; reactions are grouped by the subsystem or pathway that their identifiers have in BiGG, VMH, KEGG or MetaCyc, so a group may be only a fragment of its pathway.

1. 3-hydroxyisobutyryl-CoA hydrolase, EC 3.1.2.4
   H2O + (S)-3-Hydroxyisobutyryl-CoA -> CoA + H+ + 3-Hydroxy-2-methylpropanoate  (cytosol)

2. Acetolactate synthase, EC 2.2.1.6
   H+ + 2 Pyruvate -> (S)-2-Acetolactate + CO2  (cytosol)
   Genes: WP_072763570.1 and WP_072763601.1

3. Ketol-acid reductoisomerase (2,3-dihydroxy-3-methylbutanoate), EC 1.1.1.86
   (R)-2,3-Dihydroxy-3-methylbutanoate + NADP+ <-> (S)-2-Acetolactate + H+ + NADPH  (cytosol)
   Genes: WP_072763569.1

4. Acyl CoA dehydrogenase  isobutyryl CoA, EC 1.3.99.2
   O2 + 2 Isobutyryl-CoA -> 2 H2O + 2 2-Methylprop-2-enoyl-CoA  (cytosol)
   Genes: WP_072763676.1 or WP_072764732.1

5. Dihydroxy-acid dehydratase (2,3-dihydroxy-3-methylbutanoate), EC 4.2.1.9
   (R)-2,3-Dihydroxy-3-methylbutanoate -> 3-Methyl-2-oxobutanoate + H2O  (cytosol)
   Genes: WP_072763571.1

6. 2-isopropylmalate synthase, EC 2.3.3.13
   3-Methyl-2-oxobutanoate + Acetyl-CoA + H2O -> 3-Carboxy-3-hydroxy-4-methylpentanoate + CoA + H+  (cytosol)
   Genes: WP_072763562.1 or WP_072764217.1

7. 2-isopropylmalate hydratase, EC 4.2.1.33
   2-Isopropylmaleate + H2O <-> 3-Carboxy-3-hydroxy-4-methylpentanoate  (cytosol)
   Genes: WP_072763560.1 or (WP_072763560.1 and WP_072763561.1)

8. Valine transaminase, EC 2.6.1.6
   2-Oxoglutarate + L-Valine <-> 3-Methyl-2-oxobutanoate + L-Glutamate  (cytosol)
   Genes: WP_072763086.1 or WP_072765509.1

9. Isoleucine transaminase, EC 2.6.1.42
   2-Oxoglutarate + L-Isoleucine <-> (S)-3-Methyl-2-oxopentanoate + L-Glutamate  (cytosol)
   Genes: WP_072763086.1 or WP_072765509.1

10. Leucine transaminase, EC 2.6.1.67
   2-Oxoglutarate + L-Leucine <-> 4-Methyl-2-oxopentanoate + L-Glutamate  (cytosol)
   Genes: WP_072763086.1 or WP_072765509.1

11. 3-isopropylmalate dehydrogenase, EC 1.1.1.85
   3-Carboxy-2-hydroxy-4-methylpentanoate + NAD+ -> 3-Carboxy-4-methyl-2-oxopentanoate + H+ + NADH  (cytosol)
   Genes: WP_072763563.1 or WP_072764216.1

12. 2-Oxo-4-methyl-3-carboxypentanoate decarboxylation, EC 1.1.1.85
   3-Carboxy-4-methyl-2-oxopentanoate + H+ -> 4-Methyl-2-oxopentanoate + CO2  (cytosol)
   Genes: WP_072764216.1 (can also be spontaneous)

13. 3-isopropylmalate dehydratase, EC 4.2.1.33
   3-Carboxy-2-hydroxy-4-methylpentanoate <-> 2-Isopropylmaleate + H2O  (cytosol)
   Genes: WP_072763560.1 or (WP_072763560.1 and WP_072763561.1)

14. L-threonine deaminase, EC 4.3.1.19
   L-Threonine -> 2-Oxobutanoate + Ammonium  (cytosol)
   Genes: WP_072763568.1 or WP_072764222.1 or WP_072764604.1

15. 2-aceto-2-hydroxybutanoate synthase, EC 2.2.1.6
   2-Oxobutanoate + H+ + Pyruvate -> (S)-2-Aceto-2-hydroxybutanoate + CO2  (cytosol)
   Genes: WP_072763570.1 and WP_072763601.1

16. Ketol-acid reductoisomerase (2-Acetolactate), EC 1.1.1.86
   (S)-2-Aceto-2-hydroxybutanoate + H+ + NADPH <-> (R)-2,3-Dihydroxy-3-methylpentanoate + NADP+  (cytosol)
   Genes: WP_072763569.1

17. Dihydroxy-acid dehydratase (2,3-dihydroxy-3-methylpentanoate), EC 4.2.1.9
   (R)-2,3-Dihydroxy-3-methylpentanoate -> (S)-3-Methyl-2-oxopentanoate + H2O  (cytosol)
   Genes: WP_072763571.1

Genes: WP_072763570.1, WP_072763601.1, WP_072763676.1, WP_072764732.1, WP_072763571.1, WP_072763086.1, WP_072765509.1, WP_072763563.1, WP_072764216.1, WP_072763560.1, WP_072763561.1, WP_072763562.1, WP_072764217.1, WP_072763569.1, WP_072763568.1, WP_072764222.1, WP_072764604.1